Organism: Mucilaginibacter xinganensis. Proteins placed by automatic annotation (unreviewed entries).

Member: dTDP-4-dehydrorhamnose 3,5-epimerase (EC 5.1.3.13). Genes: MuYL_0925 (A0A223NSE1)
  dTDP-4-dehydro-6-deoxy-alpha-D-glucose = dTDP-4-dehydro-beta-L-rhamnose [RHEA:16969]
Member: dTDP-4-dehydrorhamnose reductase (EC 1.1.1.133). Genes: MuYL_1769 (A0A223NUU9), MuYL_1776 (A0A223NUW4)
  dTDP-beta-L-rhamnose + NADP(+) = dTDP-4-dehydro-beta-L-rhamnose + NADPH + H(+) [RHEA:21796]

Pathway: dTDP-L-rhamnose biosynthesis (carbohydrate biosynthesis) in Mucilaginibacter xinganensis.
